Molybdopterin biosynthesis in Croceicoccus marinus E4A9

Genome GCF_001661675.2 (Alphaproteobacteria); 11 of 12 orthologous groups present.

- ModA, ABC-type molybdate transport system, periplasmic component (COG0725): A9D14_RS10625 (WP_066846177.1, 269 aa)
- ModB, ABC-type molybdate transport system, permease component (COG4149): A9D14_RS10620 (WP_066846173.1, 231 aa)
- ModC, ABC-type molybdate transport system, ATPase component (COG4148): A9D14_RS10615 (WP_232468500.1, 209 aa)
- MoaA, GTP 3',8-cyclase MoaA (COG2896; EC 4.1.99.22): A9D14_RS08950 (WP_066848698.1, 336 aa)
  GTP + AH2 + S-adenosyl-L-methionine = (8S)-3',8-cyclo-7,8-dihydroguanosine 5'-triphosphate + 5'-deoxyadenosine + L-methionine + A + H(+)
- MoaC, Molybdenum cofactor biosynthesis enzyme MoaC (COG0315; EC 4.6.1.17): A9D14_RS05400 (WP_083987664.1, 164 aa)
  (8S)-3',8-cyclo-7,8-dihydroguanosine 5'-triphosphate = cyclic pyranopterin phosphate + diphosphate
- MoaE, Molybdopterin synthase catalytic subunit MoaE (COG0314; EC 2.8.1.12): A9D14_RS08940 (WP_066848696.1, 152 aa)
  2 [molybdopterin-synthase sulfur-carrier protein]-C-terminal-Gly-aminoethanethioate + cyclic pyranopterin phosphate + H2O = molybdopterin + 2 [molybdopterin-synthase sulfur-carrier protein]-C-terminal Gly-Gly + 2 H(+)
- MoaD, Molybdopterin synthase sulfur carrier subunit MoaD (COG1977; EC 2.8.1.12): A9D14_RS08945 (WP_066845462.1, 81 aa)
  2 [molybdopterin-synthase sulfur-carrier protein]-C-terminal-Gly-aminoethanethioate + cyclic pyranopterin phosphate + H2O = molybdopterin + 2 [molybdopterin-synthase sulfur-carrier protein]-C-terminal Gly-Gly + 2 H(+)
- MobA, Molybdopterin-guanine dinucleotide biosynthesis protein A (COG0746; EC 2.7.7.77): A9D14_RS12940 (WP_066847164.1, 180 aa)
  Mo-molybdopterin + GTP + H(+) = Mo-molybdopterin guanine dinucleotide + diphosphate
- ThiF, Molybdopterin biosynthesis adenylyltransferase (COG0476; EC 2.7.7.80): A9D14_RS00755 (WP_066842118.1, 567 aa), A9D14_RS14180 (WP_066847711.1, 267 aa)
  [molybdopterin-synthase sulfur-carrier protein]-C-terminal Gly-Gly + ATP + H(+) = [molybdopterin-synthase sulfur-carrier protein]-C-terminal Gly-Gly-AMP + diphosphate
- MoeA, Molybdopterin Mo-transferase (COG0303; EC 2.10.1.1): A9D14_RS05395 (WP_087910469.1, 402 aa)
  adenylyl-molybdopterin + molybdate = Mo-molybdopterin + AMP + H(+)
- MoaB, Molybdopterin adenylyltransferase MoaB/MogA (COG0521; EC 2.7.7.75): A9D14_RS02180 (WP_066842571.1, 175 aa)
  molybdopterin + ATP + H(+) = adenylyl-molybdopterin + diphosphate
Not found in this genome: MobB (COG1763)
